LPS core biosynthesis in Spirosoma pollinicola

Class: Bacterial outer membrane biogenesis. Proteins placed by automatic annotation (unreviewed entries).

Member: lipid IVA 3-deoxy-D-manno-octulosonic acid transferase (EC 2.4.99.12). Genes: CWM47_15975 (A0A2K8Z021)
  lipid IVA (E. coli) + CMP-3-deoxy-beta-D-manno-octulosonate = alpha-Kdo-(2->6)-lipid IVA (E. coli) + CMP + H(+) [RHEA:28066]
